# Glycerophospholipid metabolism - Leucobacter aridicollis
KEGG pathway lari00564
Organism: Leucobacter aridicollis (Prokaryotes > Bacteria > Actinomycetota > Leucobacter)
The steps and any description are KEGG's general ones. This genome's genes are matched to them by orthology.
Class: Metabolism > Lipid metabolism

## Reactions
* Phosphatidate => CDP-diacylglycerol. CTP + Phosphatidate <=> Diphosphate + CDP-diacylglycerol (R01799, EC 2.7.7.41). Catalysed by phosphatidate cytidylyltransferase: KI794_09755.
* sn-Glycero-3-phosphocholine => sn-Glycerol 3-phosphate + Choline. sn-Glycero-3-phosphocholine + H2O <=> Choline + sn-Glycerol 3-phosphate (R01030, EC 3.1.4.46). Catalysed by glycerophosphoryl diester phosphodiesterase: KI794_05295.
* sn-Glycerol 3-phosphate <=> Glycerone phosphate. sn-Glycerol 3-phosphate + NAD+ <=> Glycerone phosphate + NADH + H+ (R00842, EC 1.1.1.94). Catalysed by glycerol-3-phosphate dehydrogenase (NAD(P)+): KI794_09130.
* 1-Acyl-sn-glycerol 3-phosphate => Phosphatidate. Phosphatidate + CoA <=> 1-Acyl-sn-glycerol 3-phosphate + Acyl-CoA (R02241, EC 2.3.1.51). Catalysed by 1-acyl-sn-glycerol-3-phosphate acyltransferase: KI794_06760, KI794_12375.
* sn-Glycerol 3-phosphate <=> Glycerone phosphate. sn-Glycerol 3-phosphate + NADP+ <=> Glycerone phosphate + NADPH + H+ (R00844, EC 1.1.1.94). Catalysed by glycerol-3-phosphate dehydrogenase (NAD(P)+): KI794_09130.
* sn-Glycerol 3-phosphate <=> Glycerone phosphate. sn-Glycerol 3-phosphate + FAD <=> Glycerone phosphate + FADH2 (R00848, EC 1.1.5.3). Catalysed by glycerol-3-phosphate dehydrogenase: KI794_02510, KI794_06560, KI794_09630.
* sn-Glycerol 3-phosphate => CDP-glycerol. CTP + sn-Glycerol 3-phosphate <=> Diphosphate + CDP-glycerol (R00856, EC 2.7.7.39). Catalysed by glycerol-3-phosphate cytidylyltransferase: tagD (KI794_00920).
* sn-Glycero-3-phosphoethanolamine => Ethanolamine + sn-Glycerol 3-phosphate. sn-Glycero-3-phosphoethanolamine + H2O <=> Ethanolamine + sn-Glycerol 3-phosphate (R01470, EC 3.1.4.46). Catalysed by glycerophosphoryl diester phosphodiesterase: KI794_05295.
* CDP-diacylglycerol => Phosphatidylglycerophosphate. CDP-diacylglycerol + sn-Glycerol 3-phosphate <=> CMP + Phosphatidylglycerophosphate (R01801, EC 2.7.8.5). Catalysed by CDP-diacylglycerol---glycerol-3-phosphate 3-phosphatidyltransferase: pgsA (KI794_10970).
* Phosphatidylglycerol => Cardiolipin. 2 Phosphatidylglycerol <=> Cardiolipin + Glycerol (R07390, EC 2.7.8.-). Catalysed by cardiolipin synthase A/B: cls (KI794_12465).
